A KEGG organism pathway
Organism: Aeromonas sanarellii (Prokaryotes > Bacteria > other Gammaproteobacteria > Aeromonas)
Derived from the reference map by orthology, which does not show that the pathway is active here.

Reaction sequence 1
Step 1: Pyruvate + Thiamin diphosphate => 2-(alpha-Hydroxyethyl)thiamine diphosphate. Pyruvate + Thiamin diphosphate <=> 2-(alpha-Hydroxyethyl)thiamine diphosphate + CO2 (R00014, EC 1.2.4.1). Catalysed by pyruvate dehydrogenase E1 component: aceE (KXJ75_02645).
Step 2: 2-(alpha-Hydroxyethyl)thiamine diphosphate + Enzyme N6-(lipoyl)lysine <=> [Dihydrolipoyllysine-residue acetyltransferase] S-acetyldihydrolipoyllysine + Thiamin diphosphate (R03270, EC 1.2.4.1). Catalysed by pyruvate dehydrogenase E1 component: aceE.
Step 3: [Dihydrolipoyllysine-residue acetyltransferase] S-acetyldihydrolipoyllysine => Acetyl-CoA + Enzyme N6-(dihydrolipoyl)lysine. Acetyl-CoA + Enzyme N6-(dihydrolipoyl)lysine <=> CoA + [Dihydrolipoyllysine-residue acetyltransferase] S-acetyldihydrolipoyllysine (R02569, EC 2.3.1.12). Catalysed by pyruvate dehydrogenase E2 component (dihydrolipoyllysine-residue acetyltransferase): aceF (KXJ75_02650).
- Alternative to steps 1-3: Pyruvate => Acetyl-CoA. Pyruvate + CoA + NAD+ <=> Acetyl-CoA + CO2 + NADH + H+ (R00209, EC 1.2.1.104). Catalysed by pyruvate dehydrogenase E1 component: aceE; dihydrolipoyl dehydrogenase: lpdA (KXJ75_02655); pyruvate dehydrogenase E2 component (dihydrolipoyllysine-residue acetyltransferase): aceF. Alternatively: 2 Reduced ferredoxin + Acetyl-CoA + CO2 + 2 H+ <=> 2 Oxidized ferredoxin + Pyruvate + CoA (R01196, EC 1.2.7.1). Catalysed by pyruvate-ferredoxin/flavodoxin oxidoreductase: nifJ (KXJ75_07965). Alternatively: Pyruvate + CoA + Oxidized flavodoxin <=> Acetyl-CoA + CO2 + Reduced flavodoxin (R10866, EC 1.2.8.1). Catalysed by pyruvate-ferredoxin/flavodoxin oxidoreductase: nifJ.
Step 4: Enzyme N6-(dihydrolipoyl)lysine <=> Enzyme N6-(lipoyl)lysine. Enzyme N6-(dihydrolipoyl)lysine + NAD+ <=> Enzyme N6-(lipoyl)lysine + NADH + H+ (R07618, EC 1.8.1.4). Catalysed by dihydrolipoyl dehydrogenase: lpdA.

Reaction sequence 2
Step 1: Octanoyl-[acp] => [Lipoyl-carrier protein E2]-N6-octanoyl-L-lysine. Octanoyl-[acp] + Lipoyl-carrier protein E2 <=> [Lipoyl-carrier protein E2]-N6-octanoyl-L-lysine + Acyl-carrier protein (R12427, EC 2.3.1.181). Catalysed by lipoyl(octanoyl) transferase: lipB (KXJ75_05710).
Step 2: [Lipoyl-carrier protein E2]-N6-octanoyl-L-lysine => Enzyme N6-(dihydrolipoyl)lysine. [Lipoyl-carrier protein E2]-N6-octanoyl-L-lysine + [Fe-S] cluster scaffold protein carrying a [4Fe-4S]2+ cluster + 2 S-Adenosyl-L-methionine + 2 Reduced [2Fe-2S] ferredoxin + 8 H+ <=> Enzyme N6-(dihydrolipoyl)lysine + [Fe-S] cluster scaffold protein + 2 Hydrogen sulfide + 4 Fe2+ + 2 L-Methionine + 2 5'-Deoxyadenosine + 2 Oxidized [2Fe-2S] ferredoxin (R12423, EC 2.8.1.8). Catalysed by lipoyl synthase: lipA (KXJ75_05705).
Step 3: From the substrate of step 1: Octanoyl-[acp] => [Glycine cleavage system H]-N6-octanoyl-L-lysine. Octanoyl-[acp] + Glycine cleavage system H <=> [Glycine cleavage system H]-N6-octanoyl-L-lysine + Acyl-carrier protein (R12428, EC 2.3.1.181). Catalysed by lipoyl(octanoyl) transferase: lipB.
Step 4: [Glycine cleavage system H]-N6-octanoyl-L-lysine => Dihydrolipoylprotein. [Glycine cleavage system H]-N6-octanoyl-L-lysine + [Fe-S] cluster scaffold protein carrying a [4Fe-4S]2+ cluster + 2 S-Adenosyl-L-methionine + 2 Reduced [2Fe-2S] ferredoxin + 8 H+ <=> Dihydrolipoylprotein + [Fe-S] cluster scaffold protein + 2 Hydrogen sulfide + 4 Fe2+ + 2 L-Methionine + 2 5'-Deoxyadenosine + 2 Oxidized [2Fe-2S] ferredoxin (R12424, EC 2.8.1.8). Catalysed by lipoyl synthase: lipA.

Reaction sequence 3
Step 1: Glycine + Lipoylprotein <=> [Protein]-S8-aminomethyldihydrolipoyllysine + CO2 (R03425, EC 1.4.4.2). Catalysed by glycine cleavage system P protein (glycine dehydrogenase): gcvP (KXJ75_14275).
Step 2: [Protein]-S8-aminomethyldihydrolipoyllysine + Tetrahydrofolate <=> Dihydrolipoylprotein + 5,10-Methylenetetrahydrofolate + Ammonia (R04125, EC 2.1.2.10). Catalysed by glycine cleavage system T protein (aminomethyltransferase): gcvT (KXJ75_14285).
Step 3: Dihydrolipoylprotein <=> Lipoylprotein. Dihydrolipoylprotein + NAD+ <=> Lipoylprotein + NADH + H+ (R03815, EC 1.8.1.4). Catalysed by dihydrolipoyl dehydrogenase: lpdA.
Step 4: From the substrate of step 2: Glycine + Tetrahydrofolate => Ammonia + 5,10-Methylenetetrahydrofolate. Glycine + Tetrahydrofolate + NAD+ <=> 5,10-Methylenetetrahydrofolate + Ammonia + CO2 + NADH + H+ (R01221, EC 1.4.1.27). Catalysed by glycine cleavage system P protein (glycine dehydrogenase): gcvP; dihydrolipoyl dehydrogenase: lpdA; glycine cleavage system T protein (aminomethyltransferase): gcvT; glycine cleavage system H protein: gcvH (KXJ75_14280).

Further reactions
- Links Enzyme N6-(dihydrolipoyl)lysine + 2-Methylpropanoyl-CoA and [Dihydrolipoyllysine-residue (2-methylpropanoyl)transferase] S-(2-methylpropanoyl)dihydrolipoyllysine. 2-Methylpropanoyl-CoA + Enzyme N6-(dihydrolipoyl)lysine <=> CoA + [Dihydrolipoyllysine-residue (2-methylpropanoyl)transferase] S-(2-methylpropanoyl)dihydrolipoyllysine (R02662, EC 2.3.1.168). Catalysed by 2-oxoisovalerate dehydrogenase E2 component (dihydrolipoyl transacylase): KXJ75_15765.
- Links Enzyme N6-(dihydrolipoyl)lysine + (S)-2-Methylbutanoyl-CoA and [Dihydrolipoyllysine-residue (2-methylpropanoyl)transferase] S-(2-methylbutanoyl)dihydrolipoyllysine. (S)-2-Methylbutanoyl-CoA + Enzyme N6-(dihydrolipoyl)lysine <=> CoA + [Dihydrolipoyllysine-residue (2-methylpropanoyl)transferase] S-(2-methylbutanoyl)dihydrolipoyllysine (R03174, EC 2.3.1.168). Catalysed by 2-oxoisovalerate dehydrogenase E2 component (dihydrolipoyl transacylase): KXJ75_15765.
- Links Enzyme N6-(dihydrolipoyl)lysine + 3-Methylbutanoyl-CoA and [Dihydrolipoyllysine-residue (2-methylpropanoyl)transferase] S-(3-methylbutanoyl)dihydrolipoyllysine. 3-Methylbutanoyl-CoA + Enzyme N6-(dihydrolipoyl)lysine <=> CoA + [Dihydrolipoyllysine-residue (2-methylpropanoyl)transferase] S-(3-methylbutanoyl)dihydrolipoyllysine (R04097, EC 2.3.1.168). Catalysed by 2-oxoisovalerate dehydrogenase E2 component (dihydrolipoyl transacylase): KXJ75_15765.
- 2-Oxoglutarate + Thiamin diphosphate => 3-Carboxy-1-hydroxypropyl-ThPP. 2-Oxoglutarate + Thiamin diphosphate <=> 3-Carboxy-1-hydroxypropyl-ThPP + CO2 (R00621, EC 1.2.4.2). Catalysed by 2-oxoglutarate dehydrogenase E1 component: sucA (KXJ75_10195).
- 3-Carboxy-1-hydroxypropyl-ThPP + Enzyme N6-(lipoyl)lysine <=> [Dihydrolipoyllysine-residue succinyltransferase] S-succinyldihydrolipoyllysine + Thiamin diphosphate (R03316, EC 1.2.4.2). Catalysed by 2-oxoglutarate dehydrogenase E1 component: sucA.
- Links Thiamin diphosphate + 3-Methyl-2-oxobutanoic acid and 2-Methyl-1-hydroxypropyl-ThPP. 3-Methyl-2-oxobutanoic acid + Thiamin diphosphate <=> 2-Methyl-1-hydroxypropyl-ThPP + CO2 (R07599, EC 1.2.4.4). Catalysed by 2-oxoisovalerate dehydrogenase E1 component subunit alpha: pdhA (KXJ75_15775); 2-oxoisovalerate dehydrogenase E1 component subunit beta: KXJ75_15770.
- Links 2-Methyl-1-hydroxypropyl-ThPP + Enzyme N6-(lipoyl)lysine and Thiamin diphosphate + [Dihydrolipoyllysine-residue (2-methylpropanoyl)transferase] S-(2-methylpropanoyl)dihydrolipoyllysine. 2-Methyl-1-hydroxypropyl-ThPP + Enzyme N6-(lipoyl)lysine <=> [Dihydrolipoyllysine-residue (2-methylpropanoyl)transferase] S-(2-methylpropanoyl)dihydrolipoyllysine + Thiamin diphosphate (R07600, EC 1.2.4.4). Catalysed by 2-oxoisovalerate dehydrogenase E1 component subunit alpha: pdhA; 2-oxoisovalerate dehydrogenase E1 component subunit beta: KXJ75_15770.
- Links Thiamin diphosphate + 4-Methyl-2-oxopentanoate and 3-Methyl-1-hydroxybutyl-ThPP. 4-Methyl-2-oxopentanoate + Thiamin diphosphate <=> 3-Methyl-1-hydroxybutyl-ThPP + CO2 (R07601, EC 1.2.4.4). Catalysed by 2-oxoisovalerate dehydrogenase E1 component subunit alpha: pdhA; 2-oxoisovalerate dehydrogenase E1 component subunit beta: KXJ75_15770.
- Links 3-Methyl-1-hydroxybutyl-ThPP + Enzyme N6-(lipoyl)lysine and Thiamin diphosphate + [Dihydrolipoyllysine-residue (2-methylpropanoyl)transferase] S-(3-methylbutanoyl)dihydrolipoyllysine. 3-Methyl-1-hydroxybutyl-ThPP + Enzyme N6-(lipoyl)lysine <=> [Dihydrolipoyllysine-residue (2-methylpropanoyl)transferase] S-(3-methylbutanoyl)dihydrolipoyllysine + Thiamin diphosphate (R07602, EC 1.2.4.4). Catalysed by 2-oxoisovalerate dehydrogenase E1 component subunit alpha: pdhA; 2-oxoisovalerate dehydrogenase E1 component subunit beta: KXJ75_15770.
- Links Thiamin diphosphate + (S)-3-Methyl-2-oxopentanoic acid and 2-Methyl-1-hydroxybutyl-ThPP. (S)-3-Methyl-2-oxopentanoic acid + Thiamin diphosphate <=> 2-Methyl-1-hydroxybutyl-ThPP + CO2 (R07603, EC 1.2.4.4). Catalysed by 2-oxoisovalerate dehydrogenase E1 component subunit alpha: pdhA; 2-oxoisovalerate dehydrogenase E1 component subunit beta: KXJ75_15770.
- Links 2-Methyl-1-hydroxybutyl-ThPP + Enzyme N6-(lipoyl)lysine and Thiamin diphosphate + [Dihydrolipoyllysine-residue (2-methylpropanoyl)transferase] S-(2-methylbutanoyl)dihydrolipoyllysine. 2-Methyl-1-hydroxybutyl-ThPP + Enzyme N6-(lipoyl)lysine <=> [Dihydrolipoyllysine-residue (2-methylpropanoyl)transferase] S-(2-methylbutanoyl)dihydrolipoyllysine + Thiamin diphosphate (R07604, EC 1.2.4.4). Catalysed by 2-oxoisovalerate dehydrogenase E1 component subunit alpha: pdhA; 2-oxoisovalerate dehydrogenase E1 component subunit beta: KXJ75_15770.
- [Dihydrolipoyllysine-residue succinyltransferase] S-glutaryldihydrolipoyllysine => Enzyme N6-(dihydrolipoyl)lysine + Glutaryl-CoA. Glutaryl-CoA + Enzyme N6-(dihydrolipoyl)lysine <=> CoA + [Dihydrolipoyllysine-residue succinyltransferase] S-glutaryldihydrolipoyllysine (R02571, EC 2.3.1.61). Catalysed by 2-oxoglutarate dehydrogenase E2 component (dihydrolipoamide succinyltransferase): odhB (KXJ75_10200).
- [Dihydrolipoyllysine-residue succinyltransferase] S-succinyldihydrolipoyllysine => Succinyl-CoA + Enzyme N6-(dihydrolipoyl)lysine. Succinyl-CoA + Enzyme N6-(dihydrolipoyl)lysine <=> CoA + [Dihydrolipoyllysine-residue succinyltransferase] S-succinyldihydrolipoyllysine (R02570, EC 2.3.1.61). Catalysed by 2-oxoglutarate dehydrogenase E2 component (dihydrolipoamide succinyltransferase): odhB.
- (R)-Lipoate => Lipoyl-AMP. ATP + (R)-Lipoate <=> Diphosphate + Lipoyl-AMP (R07770, EC 6.3.1.20). Catalysed by lipoate---protein ligase: KXJ75_16415.
- Octanoic acid => [Lipoyl-carrier protein E2]-N6-octanoyl-L-lysine. ATP + Octanoic acid + Lipoyl-carrier protein E2 <=> [Lipoyl-carrier protein E2]-N6-octanoyl-L-lysine + AMP + Diphosphate (R12429, EC 6.3.1.20). Catalysed by lipoate---protein ligase: KXJ75_16415.
- (R)-Lipoate => Lipoylprotein. ATP + (R)-Lipoate + Glycine cleavage system H <=> Lipoylprotein + AMP + Diphosphate (R12433, EC 6.3.1.20). Catalysed by lipoate---protein ligase: KXJ75_16415.
- Dihydrolipoate => Dihydrolipoyl-AMP. ATP + Dihydrolipoate <=> Dihydrolipoyl-AMP + Diphosphate (R12434). Catalysed by lipoate---protein ligase: KXJ75_16415.
- (R)-Lipoate => Enzyme N6-(lipoyl)lysine. ATP + (R)-Lipoate + Lipoyl-carrier protein E2 <=> Enzyme N6-(lipoyl)lysine + AMP + Diphosphate (R12449, EC 6.3.1.20). Catalysed by lipoate---protein ligase: KXJ75_16415.

Other genes on the map
- KXJ75_17345: protein ligase

This pathway is Lipoic acid metabolism - Aeromonas sanarellii.
KEGG pathway asaa00785
Class: Metabolism > Metabolism of cofactors and vitamins

Modules complete in this genome
- Glycine cleavage system (M00621)
- Pyruvate oxidation, pyruvate => acetyl-CoA (M00307)
- Lipoic acid biosynthesis, plants and bacteria, octanoyl-ACP => dihydrolipoyl-E2/H (M00881)
